# Rnf144a
Organism: Mus musculus (translated from human by orthology)
Evidence: text mining, prediction, high-throughput screens or automatic expansion of pathway diagrams; not curated as such by hand
Identifier: Q925F3
Protein name: E3 ubiquitin-protein ligase RNF144A

Text-mined or predicted regulation:
Ar (Androgen receptor) regulates transcription of Rnf144a [HTRIdb, ReMap, DoRothEA confidence D; PMID 20610535]
E2f4 (Transcription factor E2F4) regulates transcription of Rnf144a [HTRIdb, PAZAR, DoRothEA confidence D; PMID 17531812]
Transcription factors without a cited paper, each regulates transcription of Rnf144a: Ctcf [HOCOMOCO, PAZAR, DoRothEA confidence C]; E2f1, Egr1, Esr1, Ets1, Fos, Foxa1, Gata2, Gata3, Hnf4a, Prdm14, Spi1, Tal1, Tfap2c [PAZAR, DoRothEA confidence D]; E2f5, Nr4a1, Runx1, Sox10 [ReMap, DoRothEA confidence D]; Mitf [PAZAR, ReMap, DoRothEA confidence B]; Myb [RegNetwork, TRED, DoRothEA confidence D]